Clusters of the STRING functional association network
Organism: Eucalyptus grandis

Mostly uncharacterized, incl. Gibberellin 3-beta-dioxygenase activity, and Gibberellin 20-oxidase activity: EUGRSUZ_L02122, EUGRSUZ_L01228, EUGRSUZ_J03027, EUGRSUZ_J03019, EUGRSUZ_H03132, EUGRSUZ_G03406, EUGRSUZ_F02563, EUGRSUZ_F02523, EUGRSUZ_C03734, A0A059CWM3, EUGRSUZ_B00474, EUGRSUZ_A02928
Mixed, incl. Gibberellin 3-beta-dioxygenase activity, and S-glycoside biosynthetic process: EUGRSUZ_J03027, EUGRSUZ_J03019, EUGRSUZ_H03132, EUGRSUZ_G03406, A0A059CWM3, EUGRSUZ_B00474
Mixed, incl. Gibberellin 20-oxidase activity, and Coumarin biosynthetic process: EUGRSUZ_L01228, EUGRSUZ_F02563, EUGRSUZ_F02523, EUGRSUZ_C03734, EUGRSUZ_A02928
Non-haem dioxygenase N-terminal domain: EUGRSUZ_I01197, EUGRSUZ_G00923, EUGRSUZ_E00403, EUGRSUZ_D02158, EUGRSUZ_A00890
Diterpenoid biosynthesis, and Gibberellin binding: EUGRSUZ_K00184, EUGRSUZ_K03422, EUGRSUZ_K03561, EUGRSUZ_J01594, EUGRSUZ_H01611, EUGRSUZ_G02012, EUGRSUZ_G02163, EUGRSUZ_F02568, EUGRSUZ_F03208, EUGRSUZ_E01336, EUGRSUZ_E01949, EUGRSUZ_E02097, EUGRSUZ_E01662, EUGRSUZ_E02079, EUGRSUZ_D00297, EUGRSUZ_D00814, EUGRSUZ_C02855, EUGRSUZ_C02840, EUGRSUZ_C02844, EUGRSUZ_C02851, EUGRSUZ_C04156, EUGRSUZ_B01356, EUGRSUZ_B01825, EUGRSUZ_B02030, EUGRSUZ_B03983, EUGRSUZ_A00380, EUGRSUZ_A00998, EUGRSUZ_A01670, EUGRSUZ_A02043
Diterpenoid biosynthesis: EUGRSUZ_K00184, EUGRSUZ_K03561, EUGRSUZ_G02012, EUGRSUZ_F02568, EUGRSUZ_F03208, EUGRSUZ_E01336, EUGRSUZ_E01949, EUGRSUZ_E02097, EUGRSUZ_E01662, EUGRSUZ_E02079, EUGRSUZ_D00297, EUGRSUZ_D00814, EUGRSUZ_C02855, EUGRSUZ_C02840, EUGRSUZ_C02844, EUGRSUZ_C02851, EUGRSUZ_B03983
Diterpenoid biosynthesis: EUGRSUZ_K00184, EUGRSUZ_K03561, EUGRSUZ_G02012, EUGRSUZ_F02568, EUGRSUZ_E01336, EUGRSUZ_E02079, EUGRSUZ_D00297, EUGRSUZ_D00814, EUGRSUZ_C02855, EUGRSUZ_C02844, EUGRSUZ_C02851
Diterpenoid biosynthesis: EUGRSUZ_K00184, EUGRSUZ_K03561, EUGRSUZ_F02568, EUGRSUZ_E01336, EUGRSUZ_D00814, EUGRSUZ_C02851
Mixed, incl. Gibberellin binding, and DELLA, N-terminal domain superfamily: EUGRSUZ_K03422, EUGRSUZ_J01594, EUGRSUZ_H01611, EUGRSUZ_G02163, EUGRSUZ_C04156, EUGRSUZ_B01356, EUGRSUZ_B01825, EUGRSUZ_B02030, EUGRSUZ_A00380, EUGRSUZ_A00998, EUGRSUZ_A02043
Gibberellin binding, and DELLA, N-terminal domain superfamily: EUGRSUZ_K03422, EUGRSUZ_J01594, EUGRSUZ_H01611, EUGRSUZ_G02163, EUGRSUZ_C04156, EUGRSUZ_B02030
Mixed, incl. Fatty-acid-binding protein 1, and Gibberellin biosynthetic process: EUGRSUZ_K02429, EUGRSUZ_K03363, EUGRSUZ_I02617, EUGRSUZ_F00432, EUGRSUZ_B00473
Mixed, incl. Glycosyl compound biosynthetic process, and Dimerisation domain: EUGRSUZ_L01033, EUGRSUZ_L01036, EUGRSUZ_K00951, EUGRSUZ_K00957, EUGRSUZ_K00954, EUGRSUZ_K00956, EUGRSUZ_K00955, EUGRSUZ_K01694, EUGRSUZ_J00951, EUGRSUZ_J03020, EUGRSUZ_J03021, EUGRSUZ_J03022, EUGRSUZ_I01103, EUGRSUZ_H01537, EUGRSUZ_H02584, EUGRSUZ_G03134, EUGRSUZ_F01543, EUGRSUZ_F01817, EUGRSUZ_F02562, EUGRSUZ_F02565, EUGRSUZ_D02356, EUGRSUZ_D02353, EUGRSUZ_D02351, EUGRSUZ_C01093, EUGRSUZ_C01090, EUGRSUZ_C01089, EUGRSUZ_C01096, EUGRSUZ_C04147, EUGRSUZ_C03995, EUGRSUZ_C04391, EUGRSUZ_C04389, EUGRSUZ_A00759, EUGRSUZ_A01846, EUGRSUZ_A01795, EUGRSUZ_A01797, EUGRSUZ_A01796, EUGRSUZ_A02616, EUGRSUZ_A02619, EUGRSUZ_A02615, EUGRSUZ_A02618
Glycosyl compound biosynthetic process, and Short-chain dehydrogenase/reductase, conserved site: EUGRSUZ_L01033, EUGRSUZ_L01036, EUGRSUZ_K00957, EUGRSUZ_J00951, EUGRSUZ_J03020, EUGRSUZ_J03021, EUGRSUZ_J03022, EUGRSUZ_H01537, EUGRSUZ_F01817, EUGRSUZ_F02562, EUGRSUZ_F02565, EUGRSUZ_C01093, EUGRSUZ_C01090, EUGRSUZ_C01089, EUGRSUZ_C01096, EUGRSUZ_C04147, EUGRSUZ_C03995, EUGRSUZ_C04391, EUGRSUZ_C04389, EUGRSUZ_A02616, EUGRSUZ_A02619, EUGRSUZ_A02615, EUGRSUZ_A02618
Mixed, incl. Glycosyl compound biosynthetic process, and Xanthoxin dehydrogenase ABA2-like: EUGRSUZ_L01033, EUGRSUZ_J00951, EUGRSUZ_J03020, EUGRSUZ_J03021, EUGRSUZ_J03022, EUGRSUZ_H01537, EUGRSUZ_F02562, EUGRSUZ_F02565, EUGRSUZ_C01093, EUGRSUZ_C01090, EUGRSUZ_C01096, EUGRSUZ_C03995, EUGRSUZ_C04391, EUGRSUZ_C04389, EUGRSUZ_A02616, EUGRSUZ_A02619, EUGRSUZ_A02615, EUGRSUZ_A02618
S-glycoside biosynthetic process, and Short-chain dehydrogenase/reductase, conserved site: EUGRSUZ_L01033, EUGRSUZ_J03020, EUGRSUZ_J03021, EUGRSUZ_J03022, EUGRSUZ_H01537, EUGRSUZ_F02565, EUGRSUZ_C01093, EUGRSUZ_C01090, EUGRSUZ_C04391, EUGRSUZ_C04389, EUGRSUZ_A02616, EUGRSUZ_A02615
S-glycoside biosynthetic process, and KR domain: EUGRSUZ_J03020, EUGRSUZ_J03022, EUGRSUZ_C01090, EUGRSUZ_C04391, EUGRSUZ_C04389, EUGRSUZ_A02615
Mixed, incl. Xenobiotic catabolic process, and Inositol 3-alpha-galactosyltransferase activity: EUGRSUZ_K00956, EUGRSUZ_K00955, EUGRSUZ_H02584, EUGRSUZ_G03134, EUGRSUZ_F01543, EUGRSUZ_D02356, EUGRSUZ_D02353, EUGRSUZ_D02351, EUGRSUZ_A00759, EUGRSUZ_A01795, EUGRSUZ_A01797
Mixed, incl. Inositol 3-alpha-galactosyltransferase activity, and Expansin: EUGRSUZ_H02584, EUGRSUZ_G03134, EUGRSUZ_F01543, EUGRSUZ_A00759, EUGRSUZ_A01795
O-methyltransferase domain, and Non-haem dioxygenase N-terminal domain: EUGRSUZ_L01321, EUGRSUZ_L01646, EUGRSUZ_K01583, EUGRSUZ_K02978, EUGRSUZ_J00936, EUGRSUZ_J00794, EUGRSUZ_J01501, EUGRSUZ_J01762, EUGRSUZ_J03005, EUGRSUZ_I00740, EUGRSUZ_I00575, EUGRSUZ_I01087, EUGRSUZ_H01085, EUGRSUZ_H01608, EUGRSUZ_H02264, EUGRSUZ_H02600, EUGRSUZ_H02615, EUGRSUZ_H03087, EUGRSUZ_H03085, EUGRSUZ_H03885, EUGRSUZ_G01247, EUGRSUZ_G03393, EUGRSUZ_F00114, EUGRSUZ_F02262, EUGRSUZ_F03916, EUGRSUZ_F03917, EUGRSUZ_E02897, EUGRSUZ_E02887, EUGRSUZ_E02895, EUGRSUZ_E02903, EUGRSUZ_E02902, EUGRSUZ_E03211, EUGRSUZ_E02879, EUGRSUZ_E02899, EUGRSUZ_E03213, EUGRSUZ_E03212, EUGRSUZ_C00494, EUGRSUZ_C01285, EUGRSUZ_C04394, EUGRSUZ_B03016, EUGRSUZ_B03671, EUGRSUZ_A00518, EUGRSUZ_A01080, EUGRSUZ_A01867, EUGRSUZ_A01881, EUGRSUZ_A01865, EUGRSUZ_A01884, EUGRSUZ_A01874, EUGRSUZ_A01878, EUGRSUZ_A01863, EUGRSUZ_A01873
Mixed, incl. O-methyltransferase domain, and GH3 family: EUGRSUZ_L01321, EUGRSUZ_L01646, EUGRSUZ_K01583, EUGRSUZ_K02978, EUGRSUZ_J00936, EUGRSUZ_J00794, EUGRSUZ_J01501, EUGRSUZ_J01762, EUGRSUZ_I00740, EUGRSUZ_I00575, EUGRSUZ_I01087, EUGRSUZ_H01608, EUGRSUZ_H02264, EUGRSUZ_H02600, EUGRSUZ_H03087, EUGRSUZ_H03885, EUGRSUZ_G03393, EUGRSUZ_F03916, EUGRSUZ_F03917, EUGRSUZ_E02897, EUGRSUZ_E02887, EUGRSUZ_E02903, EUGRSUZ_E02902, EUGRSUZ_E03211, EUGRSUZ_E02879, EUGRSUZ_E03213, EUGRSUZ_E03212, EUGRSUZ_C00494, EUGRSUZ_C01285, EUGRSUZ_C04394, EUGRSUZ_B03016, EUGRSUZ_B03671, EUGRSUZ_A00518, EUGRSUZ_A01867, EUGRSUZ_A01881, EUGRSUZ_A01865, EUGRSUZ_A01884, EUGRSUZ_A01874, EUGRSUZ_A01878, EUGRSUZ_A01863, EUGRSUZ_A01873
Mixed, incl. O-methyltransferase domain, and GH3 family: EUGRSUZ_L01646, EUGRSUZ_K01583, EUGRSUZ_J00936, EUGRSUZ_J00794, EUGRSUZ_J01501, EUGRSUZ_J01762, EUGRSUZ_I00740, EUGRSUZ_I00575, EUGRSUZ_I01087, EUGRSUZ_H01608, EUGRSUZ_H02264, EUGRSUZ_H02600, EUGRSUZ_H03885, EUGRSUZ_G03393, EUGRSUZ_F03916, EUGRSUZ_F03917, EUGRSUZ_E02887, EUGRSUZ_E02903, EUGRSUZ_E03211, EUGRSUZ_E02879, EUGRSUZ_E03213, EUGRSUZ_E03212, EUGRSUZ_C00494, EUGRSUZ_C01285, EUGRSUZ_C04394, EUGRSUZ_B03016, EUGRSUZ_B03671, EUGRSUZ_A00518, EUGRSUZ_A01867, EUGRSUZ_A01881, EUGRSUZ_A01865, EUGRSUZ_A01874, EUGRSUZ_A01878, EUGRSUZ_A01863, EUGRSUZ_A01873
Mixed, incl. O-methyltransferase domain, and GH3 family: EUGRSUZ_L01646, EUGRSUZ_K01583, EUGRSUZ_J00936, EUGRSUZ_J00794, EUGRSUZ_J01501, EUGRSUZ_J01762, EUGRSUZ_I00740, EUGRSUZ_I01087, EUGRSUZ_H01608, EUGRSUZ_H02264, EUGRSUZ_H03885, EUGRSUZ_G03393, EUGRSUZ_F03916, EUGRSUZ_E02887, EUGRSUZ_E02903, EUGRSUZ_E02879, EUGRSUZ_E03213, EUGRSUZ_E03212, EUGRSUZ_C00494, EUGRSUZ_C01285, EUGRSUZ_C04394, EUGRSUZ_B03016, EUGRSUZ_B03671, EUGRSUZ_A00518, EUGRSUZ_A01867, EUGRSUZ_A01881, EUGRSUZ_A01865, EUGRSUZ_A01874, EUGRSUZ_A01863
Mixed, incl. GH3 family, and O-methyltransferase domain: EUGRSUZ_K01583, EUGRSUZ_J00936, EUGRSUZ_J00794, EUGRSUZ_J01501, EUGRSUZ_J01762, EUGRSUZ_I01087, EUGRSUZ_H02264, EUGRSUZ_H03885, EUGRSUZ_G03393, EUGRSUZ_E02879, EUGRSUZ_E03213, EUGRSUZ_C00494, EUGRSUZ_C01285, EUGRSUZ_C04394, EUGRSUZ_B03016, EUGRSUZ_B03671, EUGRSUZ_A00518, EUGRSUZ_A01867, EUGRSUZ_A01865, EUGRSUZ_A01863
Mostly uncharacterized, incl. Strigolactone metabolic process, and GH3 family: EUGRSUZ_J00936, EUGRSUZ_J01501, EUGRSUZ_H02264, EUGRSUZ_H03885, EUGRSUZ_G03393, EUGRSUZ_E03213, EUGRSUZ_C00494, EUGRSUZ_C01285, EUGRSUZ_B03671, EUGRSUZ_A00518, EUGRSUZ_A01867, EUGRSUZ_A01865
Mixed, incl. Strigolactone metabolic process, and GH3 family: EUGRSUZ_J00936, EUGRSUZ_H02264, EUGRSUZ_H03885, EUGRSUZ_G03393, EUGRSUZ_E03213, EUGRSUZ_A00518
Mixed, incl. GH3 family, and Dimerisation domain: EUGRSUZ_K01583, EUGRSUZ_J00794, EUGRSUZ_J01762, EUGRSUZ_I01087, EUGRSUZ_C04394
GH3 family, and Stilbenoid, diarylheptanoid and gingerol biosynthesis: EUGRSUZ_L01646, EUGRSUZ_I00740, EUGRSUZ_F03916, EUGRSUZ_E02887, EUGRSUZ_E03212, EUGRSUZ_A01881
Synthesis of active ubiquitin: roles of E1 and E2 enzymes, and Insertion of tail-anchored proteins into the endoplasmic reticulum membrane: EUGRSUZ_K02864, EUGRSUZ_K02866, EUGRSUZ_J00031, EUGRSUZ_J02589, EUGRSUZ_J02593, EUGRSUZ_I02167, EUGRSUZ_I02390, EUGRSUZ_E00632, EUGRSUZ_B02955, EUGRSUZ_A00356
C2H2-type zinc-finger protein AZF1/2/3-like, and Glycine rich protein: EUGRSUZ_H01085, EUGRSUZ_H02615, EUGRSUZ_G01247, EUGRSUZ_F00114, EUGRSUZ_F02262, EUGRSUZ_A01080
Cellular response to nitric oxide, and Intestinal absorption: A0A058ZZW7, A0A059A7T1, EUGRSUZ_F02567, EUGRSUZ_D01641, EUGRSUZ_C00321, EUGRSUZ_C03652, EUGRSUZ_C03656, EUGRSUZ_C03753, EUGRSUZ_C03750, EUGRSUZ_C03881, EUGRSUZ_B02667
Mixed, incl. Cellular response to nitric oxide, and Coumarin biosynthetic process: EUGRSUZ_C00321, EUGRSUZ_C03656, EUGRSUZ_C03753, EUGRSUZ_C03750, EUGRSUZ_B02667
Synthesis of active ubiquitin: roles of E1 and E2 enzymes, and Positive regulation of protein ubiquitination: EUGRSUZ_K02864, EUGRSUZ_K02866, EUGRSUZ_I02390, EUGRSUZ_B02955, EUGRSUZ_A00356
Mixed, incl. Glycosyl transferase family 2, and Membrane transport protein: EUGRSUZ_K00291, EUGRSUZ_K01213, EUGRSUZ_K02079, EUGRSUZ_J00420, EUGRSUZ_J01212, EUGRSUZ_J01540, EUGRSUZ_I00346, EUGRSUZ_I01919, EUGRSUZ_I02282, EUGRSUZ_I02302, EUGRSUZ_H01382, EUGRSUZ_H02452, EUGRSUZ_H03410, EUGRSUZ_G01985, EUGRSUZ_G01968, EUGRSUZ_G02203, EUGRSUZ_G02548, EUGRSUZ_G02715, EUGRSUZ_G02549, EUGRSUZ_F00101, EUGRSUZ_F00976, EUGRSUZ_F01611, EUGRSUZ_F01847, EUGRSUZ_F01857, EUGRSUZ_F02219, EUGRSUZ_F02389, EUGRSUZ_F02993, EUGRSUZ_F04114, EUGRSUZ_F04010, EUGRSUZ_F04478, EUGRSUZ_D01140, EUGRSUZ_C02007, EUGRSUZ_C04360, EUGRSUZ_B01406, EUGRSUZ_B01403, EUGRSUZ_B03603, EUGRSUZ_B03910, EUGRSUZ_A01558, EUGRSUZ_A01975, EUGRSUZ_A02229, EUGRSUZ_A02646
Mixed, incl. Membrane transport protein, and Mei2-like, C-terminal RNA recognition motif: EUGRSUZ_K00291, EUGRSUZ_K01213, EUGRSUZ_J01540, EUGRSUZ_I00346, EUGRSUZ_I01919, EUGRSUZ_I02302, EUGRSUZ_H01382, EUGRSUZ_H02452, EUGRSUZ_H03410, EUGRSUZ_G01985, EUGRSUZ_G01968, EUGRSUZ_G02203, EUGRSUZ_G02548, EUGRSUZ_G02549, EUGRSUZ_F01611, EUGRSUZ_F01847, EUGRSUZ_F01857, EUGRSUZ_F02993, EUGRSUZ_F04114, EUGRSUZ_F04478, EUGRSUZ_B01406, EUGRSUZ_B01403, EUGRSUZ_B03910, EUGRSUZ_A01975, EUGRSUZ_A02229, EUGRSUZ_A02646
Membrane transport protein, and Oxygen oxidoreductase covalent FAD-binding site: EUGRSUZ_J01540, EUGRSUZ_I01919, EUGRSUZ_H01382, EUGRSUZ_G01985, EUGRSUZ_G02203, EUGRSUZ_G02548, EUGRSUZ_G02549, EUGRSUZ_F01611, EUGRSUZ_F01857, EUGRSUZ_B01403, EUGRSUZ_A02229, EUGRSUZ_A02646
Protein PIN-LIKES 2/6, and Auxin efflux carrier, plant type: EUGRSUZ_J01540, EUGRSUZ_I01919, EUGRSUZ_G02203, EUGRSUZ_F01611, EUGRSUZ_A02229
Oxygen oxidoreductase covalent FAD-binding site, and Membrane transport protein: EUGRSUZ_G01985, EUGRSUZ_G02548, EUGRSUZ_F01857, EUGRSUZ_B01403, EUGRSUZ_A02646
Mixed, incl. Mei2-like, C-terminal RNA recognition motif, and Patellin: EUGRSUZ_K00291, EUGRSUZ_K01213, EUGRSUZ_I00346, EUGRSUZ_H02452, EUGRSUZ_H03410, EUGRSUZ_G01968, EUGRSUZ_F01847, EUGRSUZ_F02993, EUGRSUZ_F04114, EUGRSUZ_F04478, EUGRSUZ_B03910, EUGRSUZ_A01975
MEI2-like, RNA recognition motif 1, and Patellin: EUGRSUZ_K01213, EUGRSUZ_I00346, EUGRSUZ_G01968, EUGRSUZ_F01847, EUGRSUZ_F02993, EUGRSUZ_F04114
Mixed, incl. Glycosyl transferase family 2, and Cupin 2, conserved barrel: EUGRSUZ_K02079, EUGRSUZ_J00420, EUGRSUZ_J01212, EUGRSUZ_I02282, EUGRSUZ_G02715, EUGRSUZ_F00101, EUGRSUZ_F00976, EUGRSUZ_F02219, EUGRSUZ_F02389, EUGRSUZ_F04010, EUGRSUZ_D01140, EUGRSUZ_C02007, EUGRSUZ_C04360, EUGRSUZ_B03603, EUGRSUZ_A01558
